A KEGG organism pathway
Organism: Eutrema salsugineum (saltwater cress) (Eukaryotes > Plants > Eudicots > Mustard family)
The steps and any description are KEGG's general ones. This genome's genes are matched to them by orthology.

Reaction sequence 1 (genes listed for only part of it):
1. L-Tryptophan => Tryptamine. L-Tryptophan <=> Tryptamine + CO2 (R00685, EC 4.1.1.105, 4.1.1.28). Catalysed by aromatic-L-amino-acid/L-tryptophan decarboxylase: EUTSA_v10001969mg, EUTSA_v10011066mg.
2. Tryptamine => Serotonin. Reaction R12659. No gene is listed for this step.
3. Serotonin => N-Acetylserotonin. Acetyl-CoA + Serotonin <=> CoA + N-Acetylserotonin (R02911, EC 2.3.1.87). Catalysed by aralkylamine N-acetyltransferase: EUTSA_v10008400mg, EUTSA_v10008844mg.
4. N-Acetylserotonin => Melatonin. S-Adenosyl-L-methionine + N-Acetylserotonin <=> S-Adenosyl-L-homocysteine + Melatonin (R03130, EC 2.1.1.4). Catalysed by caffeic acid 3-O-methyltransferase / acetylserotonin O-methyltransferase / flavone 3'-O-methyltransferase: EUTSA_v10013896mg, EUTSA_v10013897mg, EUTSA_v10013908mg, EUTSA_v10025520mg, EUTSA_v10025522mg, EUTSA_v10027501mg; acetylserotonin O-methyltransferase, plant: EUTSA_v10025519mg.

Further reactions:
  5-Hydroxy-L-tryptophan => Serotonin. 5-Hydroxy-L-tryptophan <=> Serotonin + CO2 (R02701, EC 4.1.1.28). Catalysed by aromatic-L-amino-acid/L-tryptophan decarboxylase: EUTSA_v10001969mg, EUTSA_v10011066mg.
  3-Hydroxyanthranilate => Cinnavalininate. 2 3-Hydroxyanthranilate + 4 Oxygen <=> Cinnavalininate + 2 Superoxide + 2 Hydrogen peroxide + 2 H+ (R02670, EC 1.11.1.6). Catalysed by catalase: EUTSA_v10007472mg, EUTSA_v10007795mg, EUTSA_v10024932mg.
  Indole-3-acetate => 2-Oxoindole-3-acetate. Indole-3-acetate + 2-Oxoglutarate + Oxygen <=> 2-Oxoindole-3-acetate + Succinate + CO2 (R12501, EC 1.14.11.-). Catalysed by 2-oxoglutarate-dependent dioxygenase: EUTSA_v10008257mg.
  Indole-3-acetaldehyde => Indole-3-acetate. Indole-3-acetaldehyde + NAD+ + H2O <=> Indole-3-acetate + NADH + H+ (R02678, EC 1.2.1.3). Catalysed by aldehyde dehydrogenase (NAD+): EUTSA_v10007303mg, EUTSA_v10010271mg, EUTSA_v10011438mg, EUTSA_v10020345mg, EUTSA_v10022980mg, EUTSA_v10024844mg, EUTSA_v10025045mg; aldehyde dehydrogenase family 7 member A1: EUTSA_v10011405mg.
  Indole-3-acetaldehyde => Indole-3-acetate. Indole-3-acetaldehyde + Oxygen + H2O <=> Indole-3-acetate + Hydrogen peroxide (R02681, EC 1.2.3.7). Catalysed by indole-3-acetaldehyde oxidase: EUTSA_v10012448mg; benzaldehyde dehydrogenase (NAD+) / indole-3-acetaldehyde oxidase: EUTSA_v10006570mg.
  Indolepyruvate => Indole-3-acetate. Indolepyruvate + NADPH + H+ + Oxygen <=> Indole-3-acetate + NADP+ + H2O + CO2 (R10181, EC 1.14.13.168). Catalysed by indole-3-pyruvate monooxygenase: EUTSA_v10003214mg, EUTSA_v10004282mg, EUTSA_v10009484mg, EUTSA_v10009764mg, EUTSA_v10010013mg, EUTSA_v10012211mg, EUTSA_v10016084mg, EUTSA_v10017688mg, EUTSA_v10025272mg, EUTSA_v10025326mg, EUTSA_v10026965mg.
  Indolepyruvate => L-Tryptophan. L-Methionine + Indolepyruvate <=> 4-Methylthio-2-oxobutanoic acid + L-Tryptophan (R12055, EC 2.6.1.-). Catalysed by aromatic aminotransferase: EUTSA_v10018674mg.
  (Indol-3-yl)acetamide => Indole-3-acetate. (Indol-3-yl)acetamide + H2O <=> Indole-3-acetate + Ammonia (R03096, EC 3.5.1.4). Catalysed by amidase: EUTSA_v10007679mg, EUTSA_v10025156mg.
  L-Tryptophan => Indole-3-acetaldehyde oxime. L-Tryptophan + 2 [Reduced NADPH---hemoprotein reductase] + 2 Oxygen <=> Indole-3-acetaldehyde oxime + 2 [Oxidized NADPH---hemoprotein reductase] + CO2 + 3 H2O (R08160, EC 1.14.14.156). Catalysed by tryptophan N-monooxygenase: EUTSA_v10000278mg, EUTSA_v10024861mg; tryptophan N-monooxygenase: EUTSA_v10000114mg.
  3-Indoleacetonitrile => Indole-3-acetate. 3-Indoleacetonitrile + 2 H2O <=> Indole-3-acetate + Ammonia (R03093, EC 3.5.5.1). Catalysed by nitrilase: EUTSA_v10010499mg, EUTSA_v10010504mg, EUTSA_v10023557mg.
  Indole-3-acetaldehyde oxime => S-(Indolylmethylthiohydroximoyl)-L-cysteine. Indole-3-acetaldehyde oxime + L-Cysteine + NADPH + Oxygen + H+ <=> S-(Indolylmethylthiohydroximoyl)-L-cysteine + NADP+ + 2 H2O (R08168, EC 1.14.14.45). Catalysed by aromatic aldoxime N-monooxygenase: EUTSA_v10004064mg.
  S-(Indolylmethylthiohydroximoyl)-L-cysteine => Indolylmethylthiohydroximate. S-(Indolylmethylthiohydroximoyl)-L-cysteine + H2O <=> Indolylmethylthiohydroximate + Pyruvate + Ammonia (R08170, EC 4.4.1.-). Catalysed by S-alkyl-thiohydroximate lyase SUR1: EUTSA_v10001981mg.
  Indolylmethylthiohydroximate => Indolylmethyl-desulfoglucosinolate. Indolylmethylthiohydroximate + UDP-glucose <=> Indolylmethyl-desulfoglucosinolate + UDP (R08164, EC 2.4.1.195). Catalysed by N-hydroxythioamide S-beta-glucosyltransferase: EUTSA_v10007574mg.
  Indolylmethyl-desulfoglucosinolate => Glucobrassicin. Indolylmethyl-desulfoglucosinolate + 3'-Phosphoadenylyl sulfate <=> Glucobrassicin + Adenosine 3',5'-bisphosphate (R08167, EC 2.8.2.24). Catalysed by aromatic desulfoglucosinolate sulfotransferase: EUTSA_v10018795mg.
  Glucobrassicin => 3-Indoleacetonitrile. Glucobrassicin + H2O <=> 3-Indoleacetonitrile + D-Glucose + Sulfate + Sulfur (R04094, EC 3.2.1.147). Catalysed by myrosinase: EUTSA_v10000681mg, EUTSA_v10001184mg, EUTSA_v10002470mg, EUTSA_v10003945mg, EUTSA_v10003954mg, EUTSA_v10011390mg, EUTSA_v10011399mg, EUTSA_v10011400mg, EUTSA_v10012086mg, EUTSA_v10012108mg, EUTSA_v10012352mg.
  L-Tryptophan => Indolepyruvate. L-Tryptophan + Pyruvate <=> Indolepyruvate + L-Alanine (R10180, EC 2.6.1.99). Catalysed by L-tryptophan---pyruvate aminotransferase: EUTSA_v10009685mg, EUTSA_v10018719mg, EUTSA_v10025236mg.
  2-Oxoadipate => Glutaryl-CoA. 2-Oxoadipate + CoA + NAD+ <=> Glutaryl-CoA + CO2 + NADH + H+ (R01933, EC 1.2.1.-). Catalysed by dihydrolipoyl dehydrogenase: EUTSA_v10011408mg, EUTSA_v10020389mg, EUTSA_v10020551mg, EUTSA_v10024608mg; 2-oxoglutarate dehydrogenase E2 component (dihydrolipoamide succinyltransferase): EUTSA_v10007517mg, EUTSA_v10013473mg, EUTSA_v10025546mg.
  Crotonoyl-CoA => (S)-3-Hydroxybutanoyl-CoA. (S)-3-Hydroxybutanoyl-CoA <=> Crotonoyl-CoA + H2O (R03026, EC 4.2.1.17). Catalysed by enoyl-CoA hydratase: EUTSA_v10026021mg.
  Acetoacetyl-CoA => Acetyl-CoA. 2 Acetyl-CoA <=> CoA + Acetoacetyl-CoA (R00238, EC 2.3.1.9). Catalysed by acetyl-CoA C-acetyltransferase: EUTSA_v10000897mg, EUTSA_v10004340mg.
  5-Hydroxykynurenine => 5-Hydroxykynurenamine. 5-Hydroxykynurenamine + CO2 <=> 5-Hydroxykynurenine (R04909, EC 4.1.1.28). Catalysed by aromatic-L-amino-acid/L-tryptophan decarboxylase: EUTSA_v10001969mg, EUTSA_v10011066mg.
  5-Hydroxyindoleacetaldehyde => 5-Hydroxyindoleacetate. 5-Hydroxyindoleacetaldehyde + NAD+ + H2O <=> 5-Hydroxyindoleacetate + H+ + NADH (R04903, EC 1.2.1.3). Catalysed by aldehyde dehydrogenase (NAD+): EUTSA_v10007303mg, EUTSA_v10010271mg, EUTSA_v10011438mg, EUTSA_v10020345mg, EUTSA_v10022980mg, EUTSA_v10024844mg, EUTSA_v10025045mg; aldehyde dehydrogenase family 7 member A1: EUTSA_v10011405mg.

Compounds on the reference map, across all species:
Acetyl-CoA; L-Tryptophan; Anthranilate; 2-Oxoadipate; L-Kynurenine; Indolepyruvate; Acetoacetyl-CoA; Tryptamine; Indole; Glutaryl-CoA; 3-Hydroxyanthranilate; Indole-3-acetaldehyde; 5-Hydroxy-L-tryptophan; Serotonin; Crotonoyl-CoA; Indole-3-acetate; Indole-3-ethanol; N-Acetylserotonin; 7,8-Dihydroxykynurenate; (S)-3-Hydroxybutanoyl-CoA; 7,8-Dihydro-7,8-dihydroxykynurenate; 4-(2-Aminophenyl)-2,4-dioxobutanoate; Melatonin; 4-Hydroxy-2-quinolinecarboxylic acid; 2-Aminophenol; 2-Aminophenoxazin-3-one; N-Acetylisatin; 2-Aminomuconate; N-Acetylindoxyl; Xanthurenic acid; (Indol-3-yl)acetamide; L-Formylkynurenine; 2,3-Dihydroxyindole; Indole-3-acetaldehyde oxime; 3-Indoleacetonitrile; 3-Hydroxy-L-kynurenine; (Indol-3-yl)glycolaldehyde; gamma-Oxalocrotonate; 2-Formylaminobenzaldehyde; Quinolinate; 2-Aminomuconate semialdehyde; 2-Amino-3-carboxymuconate semialdehyde; 5-Hydroxyindoleacetaldehyde; 5-Hydroxyindoleacetate; 3-Hydroxykynurenamine; 4,8-Dihydroxyquinoline; 5-Hydroxykynurenamine; 4,6-Dihydroxyquinoline; Cinnavalininate; 5-(3'-Carboxy-3'-oxopropenyl)-4,6-dihydroxypicolinate; Formyl-N-acetyl-5-methoxykynurenamine; 6-Hydroxymelatonin; 3-Methylindolepyruvate; 4-(2-Amino-3-hydroxyphenyl)-2,4-dioxobutanoate; 5-Hydroxyindolepyruvate; Formyl-5-hydroxykynurenamine; 5-Hydroxy-N-formylkynurenine; 5-Hydroxykynurenine; 4-(2-Amino-5-hydroxyphenyl)-2,4-dioxobutanoate; Formylanthranilate; 5-(2'-Formylethyl)-4,6-dihydroxypicolinate; 5-(2'-Carboxyethyl)-4,6-dihydroxypicolinate; 5-(3'-Carboxy-3'-oxopropyl)-4,6-dihydroxypicolinate; Indoxyl; 5-Methoxytryptamine; 5-Methoxyindoleacetate; 6-Hydroxykynurenate; 8-Methoxykynurenate; 3-Methoxyanthranilate; 5-Hydroxyindoleacetylglycine; 3-Methyldioxyindole; 2-Formaminobenzoylacetate; Glucobrassicin; N-Methylserotonin; N-Methyltryptamine; Skatole; Picolinic acid; Indolylmethylthiohydroximate; Indolylmethyl-desulfoglucosinolate; S-(Indolylmethylthiohydroximoyl)-L-cysteine; N-Hydroxyl-tryptamine; (R)-(Indol-3-yl)lactate; 2-Oxoindole-3-acetate; Didemethylasterriquinone D

Name of this pathway: Tryptophan metabolism - Eutrema salsugineum (saltwater cress)
KEGG pathway eus00380
Class: Metabolism > Amino acid metabolism

Related pathways:
  Glycolysis / Gluconeogenesis; Phenylalanine, tyrosine and tryptophan biosynthesis; Nicotinate and nicotinamide metabolism
